Organism: Capsicum annuum
Source: MapMan bin assignment (PLAZA 5.0)

Genes assigned to this bin (1):
- CAN.G1420.2

MapMan bin: Chromatin organisation > nucleosome remodeling > SWR1 chromatin remodeling complex > methylation reader component MBD9
Identifier: 12.4.4.6
Parent bin: Chromatin organisation > nucleosome remodeling > SWR1 chromatin remodeling complex
